Glycolysis in Electrophorus electricus

Class: Carbohydrate degradation. Proteins placed by automatic annotation (unreviewed entries).

Sub-pathway: D-glyceraldehyde 3-phosphate and glycerone phosphate from D-glucose
Step 1 of 4: hexokinase (EC 2.7.1.1); glucokinase (EC 2.7.1.2). Genes: HK1 (A0A4W4E9Z2)
  D-glucose + ATP = D-glucose 6-phosphate + ADP + H(+) [RHEA:17825]
  a D-hexose + ATP = a D-hexose 6-phosphate + ADP + H(+) [RHEA:22740]
Step 1 of 4: hexokinase (EC 2.7.1.1); glucokinase (EC 2.7.1.2). Genes: HK1 (A0A4W4E9Z0), hk2 (A0A4W4FEN0)
  D-glucose + ATP = D-glucose 6-phosphate + ADP + H(+) [RHEA:17825]
  a D-hexose + ATP = a D-hexose 6-phosphate + ADP + H(+) [RHEA:22740]
  D-fructose + ATP = D-fructose 6-phosphate + ADP + H(+) [RHEA:16125]
Step 1 of 4: hexokinase (EC 2.7.1.1); glucokinase (EC 2.7.1.2); mannokinase (EC 2.7.1.7). Genes: GCK (A0A4W4HI32)
  D-glucose + ATP = D-glucose 6-phosphate + ADP + H(+) [RHEA:17825]
  a D-hexose + ATP = a D-hexose 6-phosphate + ADP + H(+) [RHEA:22740]
  D-fructose + ATP = D-fructose 6-phosphate + ADP + H(+) [RHEA:16125]
  D-mannose + ATP = D-mannose 6-phosphate + ADP + H(+) [RHEA:11028]
Step 2 of 4: glucose-6-phosphate isomerase (EC 5.3.1.9). Genes: gpib (A0A4W4DX53), gpia (A0A4W4E7Q7)
  alpha-D-glucose 6-phosphate = beta-D-fructose 6-phosphate [RHEA:11816]
Step 3 of 4: 6-phosphofructokinase (EC 2.7.1.11). Genes: pfkma (A0A4W4F153), pfkpa (A0A4W4F1M0), pfkmb (A0A4W4FSF1), pfkpb (A0A4W4GLR6), pfkla (A0A4W4GY74), pfklb (A0A4W4H523)
  beta-D-fructose 6-phosphate + ATP = beta-D-fructose 1,6-bisphosphate + ADP + H(+) [RHEA:16109]
Step 4 of 4: fructose-bisphosphate aldolase (EC 4.1.2.13). Genes: aldoca (A0A4W4DU18), aldob (A0A4W4G981), aldocb (A0A4W4GT71), aldoab (A0A4W4GUH4)
  beta-D-fructose 1,6-bisphosphate = D-glyceraldehyde 3-phosphate + dihydroxyacetone phosphate [RHEA:14729]

Sub-pathway: D-glyceraldehyde 3-phosphate from glycerone phosphate
Step 1 of 1: triose-phosphate isomerase (EC 5.3.1.1); methylglyoxal synthase (EC 4.2.3.3). Genes: ENSEEEG00000001334.2 (A0A4W4DSE7), tpi1b (A0A4W4FLV5)
  D-glyceraldehyde 3-phosphate = dihydroxyacetone phosphate [RHEA:18585]
  dihydroxyacetone phosphate = methylglyoxal + phosphate [RHEA:17937]

Sub-pathway: pyruvate from D-glyceraldehyde 3-phosphate
Step 1 of 5: glyceraldehyde-3-phosphate dehydrogenase (phosphorylating) (EC 1.2.1.12); glyceraldehyde-3-phosphate dehydrogenase (NAD(P)(+)) (phosphorylating) (EC 1.2.1.59). Genes: GAPDHS (A0A4W4GUN8)
  D-glyceraldehyde 3-phosphate + phosphate + NAD(+) = (2R)-3-phospho-glyceroyl phosphate + NADH + H(+) [RHEA:10300]
Step 1 of 5: glyceraldehyde-3-phosphate dehydrogenase (phosphorylating) (EC 1.2.1.12); glyceraldehyde-3-phosphate dehydrogenase (NAD(P)(+)) (phosphorylating) (EC 1.2.1.59). Genes: GAPDH (A0A4W4H0I9)
  D-glyceraldehyde 3-phosphate + phosphate + NAD(+) = (2R)-3-phospho-glyceroyl phosphate + NADH + H(+) [RHEA:10300]
  S-nitroso-L-cysteinyl-[GAPDH] + L-cysteinyl-[protein] = L-cysteinyl-[GAPDH] + S-nitroso-L-cysteinyl-[protein] [RHEA:66684]
Step 2 of 5: phosphoglycerate kinase (EC 2.7.2.3). Genes: pgk1 (A0A4W4GP43)
  (2R)-3-phosphoglycerate + ATP = (2R)-3-phospho-glyceroyl phosphate + ADP [RHEA:14801]
Step 4 of 5: phosphopyruvate hydratase (EC 4.2.1.11). Genes: eno3 (A0A4W4FEC1), eno1a (A0A4W4FZH2), ENO4 (A0A4W4H3K5)
  (2R)-2-phosphoglycerate = phosphoenolpyruvate + H2O [RHEA:10164]
Step 5 of 5: pyruvate kinase (EC 2.7.1.40). Genes: pkma (A0A4W4G842), pkmb (A0A4W4GLS7)
  pyruvate + ATP = phosphoenolpyruvate + ADP + H(+) [RHEA:18157]

Not placed at a step:
Other members. Genes: ENO2 (A0A4W4DSB6), eno1b (A0A4W4F636), ENO3 (A0A4W4G4U9)
